Organism: Rubinisphaera italica. Proteins placed by automatic annotation (unreviewed entries).

Member: pyruvate, water dikinase (EC 2.7.9.2). Genes: ppsA (Pan54_03900, A0A5C5XB99)
  pyruvate + ATP + H2O = phosphoenolpyruvate + AMP + phosphate + 2 H(+) [RHEA:11364]
Member: glucose-6-phosphate isomerase (EC 5.3.1.9). Genes: pgi (Pan54_21910, A0A5C5XH41)
  alpha-D-glucose 6-phosphate = beta-D-fructose 6-phosphate [RHEA:11816]
Member: triose-phosphate isomerase (EC 5.3.1.1). Genes: tpiA (Pan54_05330, A0A5C5XD26)
  D-glyceraldehyde 3-phosphate = dihydroxyacetone phosphate [RHEA:18585]
Member: phosphoenolpyruvate carboxykinase (ATP) (EC 4.1.1.49). Genes: pckA (Pan54_31110, A0A5C5XHB9)
  oxaloacetate + ATP = phosphoenolpyruvate + ADP + CO2 [RHEA:18617]
Member: pyruvate carboxylase (EC 6.4.1.1). Genes: cfiB (Pan54_50860, A0A5C5XN52)
  hydrogencarbonate + pyruvate + ATP = oxaloacetate + ADP + phosphate + H(+) [RHEA:20844]

Pathway: gluconeogenesis (carbohydrate biosynthesis) in Rubinisphaera italica.
